Regulon: FANhyb_rscf00000410.1.g00009.1 targets
Species: Fragaria x ananassa
Database: PlantRegMap
Method: promoter scan with the factor's binding motif, no further support

Genes with the motif in their promoter (453):
FANhyb_icon00000028_a.1.g00001.1, FANhyb_icon00000168_a.1.g00001.1, FANhyb_icon00000207_a.1.g00001.1, FANhyb_icon00001224_a.1.g00001.1, FANhyb_icon00001311_a.1.g00001.1, FANhyb_icon00001351_a.1.g00001.1, FANhyb_icon00001367_a.1.g00001.1, FANhyb_icon00001446_a.1.g00001.1, FANhyb_icon00002181_a.1.g00001.1, FANhyb_icon00003213_a.1.g00001.1, FANhyb_icon00003387_a.1.g00001.1, FANhyb_icon00003549_a.1.g00001.1, FANhyb_icon00003573_a.1.g00001.1, FANhyb_icon00003595_a.1.g00001.1, FANhyb_icon00003661_a.1.g00001.1, FANhyb_icon00003684_a.1.g00001.1, FANhyb_icon00003691_a.1.g00001.1, FANhyb_icon00003739_a.1.g00001.1, FANhyb_icon00004034_a.1.g00001.1, FANhyb_icon00004495_a.1.g00002.1, FANhyb_icon00004578_a.1.g00001.1, FANhyb_icon00004732_a.1.g00001.1, FANhyb_icon00004895_a.1.g00001.1, FANhyb_icon00005140_a.1.g00001.1, FANhyb_icon00005524_a.1.g00001.1,
FANhyb_icon00005773_a.1.g00001.1, FANhyb_icon00005812_a.1.g00001.1, FANhyb_icon00006764_a.1.g00001.1, FANhyb_icon00006800_a.1.g00001.1, FANhyb_icon00006898_a.1.g00001.1, FANhyb_icon00006898_a.1.g00002.1, FANhyb_icon00006914_a.1.g00001.1, FANhyb_icon00006994_a.1.g00001.1, FANhyb_icon00007265_a.1.g00001.1, FANhyb_icon00007265_a.1.g00002.1, FANhyb_icon00007471_a.1.g00001.1, FANhyb_icon00007625_a.1.g00001.1, FANhyb_icon00007690_a.1.g00001.1, FANhyb_icon00008164_a.1.g00001.1, FANhyb_icon00008425_a.1.g00001.1, FANhyb_icon00009421_a.1.g00001.1, FANhyb_icon00009481_a.1.g00001.1, FANhyb_icon00009565_a.1.g00001.1, FANhyb_icon00009684_a.1.g00001.1, FANhyb_icon00009782_a.1.g00001.1, FANhyb_icon00009832_a.1.g00001.1, FANhyb_icon00009997_a.1.g00001.1, FANhyb_icon00010115_a.1.g00001.1, FANhyb_icon00010127_a.1.g00001.1, FANhyb_icon00010348_a.1.g00001.1,
FANhyb_icon00010611_a.1.g00001.1, FANhyb_icon00010752_a.1.g00001.1, FANhyb_icon00011603_a.1.g00001.1, FANhyb_icon00013391_a.1.g00002.1, FANhyb_icon00013603_a.1.g00001.1, FANhyb_icon00013818_a.1.g00001.1, FANhyb_icon00014171_a.1.g00001.1, FANhyb_icon00014880_a.1.g00001.1, FANhyb_icon00015039_a.1.g00001.1, FANhyb_icon00015193_a.1.g00001.1, FANhyb_icon00015395_a.1.g00001.1, FANhyb_icon00015927_a.1.g00001.1, FANhyb_icon00016107_a.1.g00001.1, FANhyb_icon00016121_a.1.g00001.1, FANhyb_icon00016208_a.1.g00001.1, FANhyb_icon00016415_a.1.g00001.1, FANhyb_icon00016731_a.1.g00001.1, FANhyb_icon00016977_a.1.g00001.1, FANhyb_icon00017164_a.1.g00001.1, FANhyb_icon00017964_a.1.g00001.1, FANhyb_icon00018096_a.1.g00001.1, FANhyb_icon00018764_a.1.g00001.1, FANhyb_icon00018764_a.1.g00002.1, FANhyb_icon00019281_a.1.g00001.1, FANhyb_icon00019326_a.1.g00001.1,
FANhyb_icon00019493_a.1.g00001.1, FANhyb_icon00019531_a.1.g00001.1, FANhyb_icon00019614_a.1.g00001.1, FANhyb_icon00019714_a.1.g00001.1, FANhyb_icon00019759_a.1.g00001.1, FANhyb_icon00019812_a.1.g00001.1, FANhyb_icon00020520_a.1.g00001.1, FANhyb_icon00020738_a.1.g00001.1, FANhyb_icon00021390_a.1.g00001.1, FANhyb_icon00021769_a.1.g00001.1, FANhyb_icon00021932_a.1.g00001.1, FANhyb_icon00022308_a.1.g00001.1, FANhyb_icon00022480_a.1.g00001.1, FANhyb_icon00023329_a.1.g00001.1, FANhyb_icon00023782_a.1.g00001.1, FANhyb_icon00024052_a.1.g00001.1, FANhyb_icon00024271_a.1.g00001.1, FANhyb_icon00024543_a.1.g00001.1, FANhyb_icon00024677_a.1.g00002.1, FANhyb_icon00025393_a.1.g00001.1, FANhyb_icon00025393_a.1.g00002.1, FANhyb_icon00026329_a.1.g00001.1, FANhyb_icon00026624_a.1.g00001.1, FANhyb_icon00026740_a.1.g00001.1, FANhyb_icon00027301_a.1.g00001.1,
FANhyb_icon00028164_a.1.g00001.1, FANhyb_icon00029204_a.1.g00001.1, FANhyb_icon00029449_a.1.g00001.1, FANhyb_icon00031092_a.1.g00001.1, FANhyb_icon00031613_a.1.g00001.1, FANhyb_icon00034121_a.1.g00001.1, FANhyb_icon00036236_a.1.g00001.1, FANhyb_icon00037159_a.1.g00001.1, FANhyb_icon00037439_a.1.g00001.1, FANhyb_icon00038484_a.1.g00001.1, FANhyb_icon00038626_a.1.g00001.1, FANhyb_icon00038937_a.1.g00001.1, FANhyb_icon00039082_a.1.g00001.1, FANhyb_icon00039260_a.1.g00001.1, FANhyb_icon00039372_a.1.g00001.1, FANhyb_icon00039860_a.1.g00001.1, FANhyb_icon00040719_a.1.g00002.1, FANhyb_icon00041565_a.1.g00001.1, FANhyb_icon00043900_a.1.g00001.1, FANhyb_icon00044848_a.1.g00001.1, FANhyb_icon00046043_a.1.g00001.1, FANhyb_icon00046210_a.1.g00001.1, FANhyb_icon00048445_a.1.g00001.1, FANhyb_icon00048530_a.1.g00001.1, FANhyb_icon00050028_a.1.g00001.1,
FANhyb_icon00050107_a.1.g00002.1, FANhyb_icon00050943_a.1.g00001.1, FANhyb_icon00050974_a.1.g00001.1, FANhyb_icon00054504_a.1.g00001.1, FANhyb_icon00055928_a.1.g00001.1, FANhyb_icon00058285_a.1.g00001.1, FANhyb_icon00058980_a.1.g00001.1, FANhyb_icon00060562_a.1.g00001.1, FANhyb_icon00060631_a.1.g00001.1, FANhyb_icon00064164_a.1.g00001.1, FANhyb_icon13438377_s.1.g00001.1, FANhyb_icon13613023_r.1.g00001.1, FANhyb_icon13726475_r.1.g00001.1, FANhyb_icon13793791_r.1.g00001.1, FANhyb_icon13994073_r.1.g00001.1, FANhyb_icon14015867_r.1.g00001.1, FANhyb_icon14059253_s.1.g00001.1, FANhyb_icon14101313_s.1.g00001.1, FANhyb_icon14124793_r.1.g00001.1, FANhyb_icon14181433_r.1.g00001.1, FANhyb_icon14221399_s.1.g00001.1, FANhyb_icon14255481_r.1.g00001.1, FANhyb_icon14265223_r.1.g00001.1, FANhyb_icon14369361_r.1.g00001.1, FANhyb_icon14382133_r.1.g00001.1,
FANhyb_icon14395585_r.1.g00001.1, FANhyb_icon14520953_r.1.g00001.1, FANhyb_icon14537607_r.1.g00001.1, FANhyb_icon14555881_r.1.g00001.1, FANhyb_icon14592733_r.1.g00001.1, FANhyb_icon14638561_r.1.g00001.1, FANhyb_icon14696335_s.1.g00001.1, FANhyb_icon14711483_r.1.g00001.1, FANhyb_icon14763971_r.1.g00001.1, FANhyb_icon14776299_s.1.g00001.1, FANhyb_icon14779819_r.1.g00001.1, FANhyb_icon14907585_r.1.g00001.1, FANhyb_icon14963901_r.1.g00001.1, FANhyb_icon15008237_r.1.g00001.1, FANhyb_icon15097551_r.1.g00001.1, FANhyb_icon15145577_o.1.g00001.1, FANhyb_icon15285523_r.1.g00001.1, FANhyb_icon15699462_r.1.g00001.1, FANhyb_icon15741716_o.1.g00001.1, FANhyb_icon15892312_s.1.g00001.1, FANhyb_icon15942668_s.1.g00001.1, FANhyb_icon15975102_s.1.g00001.1, FANhyb_icon16016901_o.1.g00001.1, FANhyb_icon16216285_o.1.g00001.1, FANhyb_icon16375501_s.1.g00001.1,
FANhyb_icon16398609_s.1.g00001.1, FANhyb_icon16526471_r.1.g00001.1, FANhyb_icon16527301_s.1.g00001.1, FANhyb_icon16541075_r.1.g00001.1, FANhyb_icon16583497_s.1.g00001.1, FANhyb_icon16583499_s.1.g00001.1, FANhyb_icon16624057_r.1.g00001.1, FANhyb_icon16706045_s.1.g00001.1, FANhyb_icon16717931_r.1.g00002.1, FANhyb_icon16746613_r.1.g00001.1, FANhyb_icon16780479_r.1.g00001.1, FANhyb_icon16957726_r.1.g00001.1, FANhyb_icon17159973_o.1.g00001.1, FANhyb_icon17298234_s.1.g00001.1, FANhyb_icon17300098_r.1.g00001.1, FANhyb_icon17468394_o.1.g00001.1, FANhyb_icon17479892_o.1.g00001.1, FANhyb_icon17523005_r.1.g00001.1, FANhyb_icon17523007_r.1.g00001.1, FANhyb_icon17620821_r.1.g00001.1, FANhyb_icon17722569_o.1.g00001.1, FANhyb_icon17839451_o.1.g00001.1, FANhyb_icon17886525_o.1.g00001.1, FANhyb_icon17891111_r.1.g00001.1, FANhyb_icon17979081_r.1.g00001.1,
FANhyb_icon18049379_o.1.g00001.1, FANhyb_icon18076615_o.1.g00001.1, FANhyb_icon18112425_o.1.g00001.1, FANhyb_icon18131411_s.1.g00001.1, FANhyb_icon18132421_s.1.g00001.1, FANhyb_icon18146355_r.1.g00001.1, FANhyb_icon18215049_o.1.g00001.1, FANhyb_icon18274501_o.1.g00001.1, FANhyb_icon18319439_o.1.g00001.1, FANhyb_icon18380987_r.1.g00001.1, FANhyb_icon18427509_o.1.g00001.1, FANhyb_icon18430831_s.1.g00001.1, FANhyb_icon18527015_o.1.g00001.1, FANhyb_icon18563737_o.1.g00001.1, FANhyb_icon18592457_s.1.g00001.1, FANhyb_icon18646383_s.1.g00001.1, FANhyb_icon18732045_s.1.g00001.1, FANhyb_icon18759879_r.1.g00001.1, FANhyb_icon18759879_r.1.g00002.1, FANhyb_icon18787723_s.1.g00001.1, FANhyb_icon18810135_o.1.g00001.1, FANhyb_icon18858477_o.1.g00001.1, FANhyb_icon18921853_o.1.g00001.1, FANhyb_icon19019029_r.1.g00001.1, FANhyb_icon19029809_o.1.g00001.1,
FANhyb_icon19076369_o.1.g00001.1, FANhyb_icon19146413_o.1.g00001.1, FANhyb_icon19163481_o.1.g00001.1, FANhyb_icon19216883_o.1.g00001.1, FANhyb_icon19217455_s.1.g00001.1, FANhyb_icon19265775_s.1.g00001.1, FANhyb_icon19310543_o.1.g00001.1, FANhyb_icon19321259_s.1.g00001.1, FANhyb_icon19359813_s.1.g00001.1, FANhyb_icon19372431_s.1.g00001.1, FANhyb_icon19424549_s.1.g00001.1, FANhyb_icon19485509_s.1.g00001.1, FANhyb_icon19584665_s.1.g00001.1, FANhyb_icon19673151_s.1.g00001.1, FANhyb_icon19686361_s.1.g00001.1, FANhyb_icon19708343_s.1.g00001.1, FANhyb_icon19719203_s.1.g00001.1, FANhyb_icon19731019_s.1.g00001.1, FANhyb_icon19753869_s.1.g00001.1, FANhyb_icon19753869_s.1.g00002.1, FANhyb_icon19760793_s.1.g00001.1, FANhyb_icon19788725_s.1.g00001.1, FANhyb_icon19859661_s.1.g00001.1, FANhyb_icon19873497_s.1.g00001.1, FANhyb_icon19905005_s.1.g00001.1,
FANhyb_icon19975833_s.1.g00001.1, FANhyb_icon20136781_s.1.g00001.1, FANhyb_icon20146189_s.1.g00001.1, FANhyb_icon20294425_s.1.g00002.1, FANhyb_icon20461689_s.1.g00001.1, FANhyb_icon20489655_s.1.g00001.1, FANhyb_iscf00066670_s.1.g00001.1, FANhyb_iscf00294014_s.1.g00001.1, FANhyb_iscf00338959_2_s.1.g00001.1, FANhyb_iscf00353659_s.1.g00001.1, FANhyb_iscf00354546_s.1.g00001.1, FANhyb_iscf00365685_s.1.g00001.1, FANhyb_iscf00368666_1_s.1.g00001.1, FANhyb_rscf00000004.1.g00021.1, FANhyb_rscf00000004.1.g00022.1, FANhyb_rscf00000005.1.g00055.1, FANhyb_rscf00000008.1.g00001.1, FANhyb_rscf00000011.1.g00022.1, FANhyb_rscf00000015.1.g00021.1, FANhyb_rscf00000021.1.g00008.1, FANhyb_rscf00000024.1.g00025.1, FANhyb_rscf00000025.1.g00032.1, FANhyb_rscf00000026.1.g00035.1, FANhyb_rscf00000031.1.g00008.1, FANhyb_rscf00000031.1.g00009.1,
FANhyb_rscf00000031.1.g00010.1, FANhyb_rscf00000036.1.g00001.1, FANhyb_rscf00000039.1.g00005.1, FANhyb_rscf00000045.1.g00009.1, FANhyb_rscf00000045.1.g00012.1, FANhyb_rscf00000045.1.g00027.1, FANhyb_rscf00000046.1.g00017.1, FANhyb_rscf00000049.1.g00009.1, FANhyb_rscf00000053.1.g00004.1, FANhyb_rscf00000054.1.g00009.1, FANhyb_rscf00000054.1.g00010.1, FANhyb_rscf00000055.1.g00003.1, FANhyb_rscf00000063.1.g00023.1, FANhyb_rscf00000064.1.g00027.1, FANhyb_rscf00000066.1.g00006.1, FANhyb_rscf00000066.1.g00010.1, FANhyb_rscf00000068.1.g00017.1, FANhyb_rscf00000070.1.g00020.1, FANhyb_rscf00000071.1.g00016.1, FANhyb_rscf00000071.1.g00017.1, FANhyb_rscf00000084.1.g00001.1, FANhyb_rscf00000092.1.g00020.1, FANhyb_rscf00000095.1.g00014.1, FANhyb_rscf00000104.1.g00004.1, FANhyb_rscf00000127.1.g00006.1,
FANhyb_rscf00000130.1.g00001.1, FANhyb_rscf00000131.1.g00006.1, FANhyb_rscf00000135.1.g00015.1, FANhyb_rscf00000140.1.g00011.1, FANhyb_rscf00000142.1.g00015.1, FANhyb_rscf00000147.1.g00001.1, FANhyb_rscf00000154.1.g00002.1, FANhyb_rscf00000163.1.g00018.1, FANhyb_rscf00000163.1.g00019.1, FANhyb_rscf00000167.1.g00008.1, FANhyb_rscf00000172.1.g00011.1, FANhyb_rscf00000172.1.g00016.1, FANhyb_rscf00000186.1.g00006.1, FANhyb_rscf00000189.1.g00001.1, FANhyb_rscf00000192.1.g00012.1, FANhyb_rscf00000201.1.g00004.1, FANhyb_rscf00000202.1.g00006.1, FANhyb_rscf00000205.1.g00008.1, FANhyb_rscf00000205.1.g00012.1, FANhyb_rscf00000256.1.g00011.1, FANhyb_rscf00000264.1.g00007.1, FANhyb_rscf00000267.1.g00004.1, FANhyb_rscf00000267.1.g00005.1, FANhyb_rscf00000269.1.g00012.1, FANhyb_rscf00000295.1.g00001.1,
FANhyb_rscf00000295.1.g00004.1, FANhyb_rscf00000297.1.g00004.1, FANhyb_rscf00000321.1.g00002.1, FANhyb_rscf00000323.1.g00004.1, FANhyb_rscf00000334.1.g00003.1, FANhyb_rscf00000336.1.g00008.1, FANhyb_rscf00000347.1.g00001.1, FANhyb_rscf00000350.1.g00007.1, FANhyb_rscf00000351.1.g00010.1, FANhyb_rscf00000373.1.g00001.1, FANhyb_rscf00000382.1.g00005.1, FANhyb_rscf00000400.1.g00009.1, FANhyb_rscf00000433.1.g00007.1, FANhyb_rscf00000449.1.g00010.1, FANhyb_rscf00000465.1.g00008.1, FANhyb_rscf00000467.1.g00009.1, FANhyb_rscf00000500.1.g00007.1, FANhyb_rscf00000506.1.g00002.1, FANhyb_rscf00000541.1.g00007.1, FANhyb_rscf00000543.1.g00008.1, FANhyb_rscf00000581.1.g00002.1, FANhyb_rscf00000590.1.g00003.1, FANhyb_rscf00000595.1.g00006.1, FANhyb_rscf00000597.1.g00007.1, FANhyb_rscf00000598.1.g00009.1,
FANhyb_rscf00000598.1.g00010.1, FANhyb_rscf00000627.1.g00007.1, FANhyb_rscf00000673.1.g00003.1, FANhyb_rscf00000687.1.g00001.1, FANhyb_rscf00000698.1.g00005.1, FANhyb_rscf00000733.1.g00002.1, FANhyb_rscf00000742.1.g00006.1, FANhyb_rscf00000764.1.g00004.1, FANhyb_rscf00000765.1.g00001.1, FANhyb_rscf00000784.1.g00007.1, FANhyb_rscf00000785.1.g00007.1, FANhyb_rscf00000789.1.g00007.1, FANhyb_rscf00000834.1.g00011.1, FANhyb_rscf00000853.1.g00003.1, FANhyb_rscf00000864.1.g00001.1, FANhyb_rscf00000864.1.g00005.1, FANhyb_rscf00000901.1.g00005.1, FANhyb_rscf00000902.1.g00001.1, FANhyb_rscf00000914.1.g00001.1, FANhyb_rscf00000964.1.g00001.1, FANhyb_rscf00000986.1.g00004.1, FANhyb_rscf00001008.1.g00004.1, FANhyb_rscf00001036.1.g00002.1, FANhyb_rscf00001050.1.g00004.1, FANhyb_rscf00001050.1.g00005.1,
FANhyb_rscf00001057.1.g00001.1, FANhyb_rscf00001059.1.g00002.1, FANhyb_rscf00001084.1.g00001.1, FANhyb_rscf00001084.1.g00002.1, FANhyb_rscf00001088.1.g00004.1, FANhyb_rscf00001100.1.g00003.1, FANhyb_rscf00001135.1.g00002.1, FANhyb_rscf00001188.1.g00003.1, FANhyb_rscf00001208.1.g00003.1, FANhyb_rscf00001219.1.g00003.1, FANhyb_rscf00001273.1.g00002.1, FANhyb_rscf00001285.1.g00006.1, FANhyb_rscf00001300.1.g00002.1, FANhyb_rscf00001300.1.g00004.1, FANhyb_rscf00001301.1.g00004.1, FANhyb_rscf00001314.1.g00002.1, FANhyb_rscf00001333.1.g00002.1, FANhyb_rscf00001495.1.g00001.1, FANhyb_rscf00001555.1.g00002.1, FANhyb_rscf00001633.1.g00001.1, FANhyb_rscf00001701.1.g00002.1, FANhyb_rscf00001704.1.g00003.1, FANhyb_rscf00001721.1.g00002.1, FANhyb_rscf00001837.1.g00001.1, FANhyb_rscf00001945.1.g00001.1,
FANhyb_rscf00001960.1.g00002.1, FANhyb_rscf00001973.1.g00001.1, FANhyb_rscf00002010.1.g00003.1, FANhyb_rscf00002013.1.g00001.1, FANhyb_rscf00002029.1.g00002.1, FANhyb_rscf00002105.1.g00001.1, FANhyb_rscf00002253.1.g00001.1, FANhyb_rscf00002255.1.g00001.1, FANhyb_rscf00002295.1.g00001.1, FANhyb_rscf00002313.1.g00001.1, FANhyb_rscf00002313.1.g00002.1, FANhyb_rscf00002316.1.g00001.1, FANhyb_rscf00002446.1.g00001.1, FANhyb_rscf00002456.1.g00002.1, FANhyb_rscf00002481.1.g00001.1, FANhyb_rscf00002829.1.g00001.1, FANhyb_rscf00002931.1.g00001.1, FANhyb_rscf00002968.1.g00001.1, FANhyb_rscf00003047.1.g00001.1, FANhyb_rscf00003048.1.g00001.1, FANhyb_rscf00003134.1.g00002.1, FANhyb_rscf00003144.1.g00001.1, FANhyb_rscf00003336.1.g00001.1, FANhyb_rscf00003538.1.g00001.1, FANhyb_rscf00003602.1.g00001.1,
FANhyb_rscf00003665.1.g00001.1, FANhyb_rscf00003879.1.g00001.1, FANhyb_rscf00004203.1.g00002.1, FANhyb_rscf00004225.1.g00001.1, FANhyb_rscf00004310.1.g00001.1, FANhyb_rscf00004476.1.g00001.1, FANhyb_rscf00004476.1.g00002.1, FANhyb_rscf00004574.1.g00001.1, FANhyb_rscf00004655.1.g00001.1, FANhyb_rscf00004705.1.g00001.1, FANhyb_rscf00004757.1.g00002.1, FANhyb_rscf00004920.1.g00001.1, FANhyb_rscf00005006.1.g00001.1, FANhyb_rscf00005237.1.g00001.1, FANhyb_rscf00005486.1.g00002.1, FANhyb_rscf00005557.1.g00001.1, FANhyb_rscf00005786.1.g00001.1, FANhyb_rscf00005801.1.g00001.1, FANhyb_rscf00006115.1.g00002.1, FANhyb_rscf00006193.1.g00001.1, FANhyb_rscf00006325.1.g00001.1, FANhyb_rscf00006330.1.g00001.1, FANhyb_rscf00006330.1.g00002.1, FANhyb_rscf00006619.1.g00001.1, FANhyb_rscf00006927.1.g00001.1,
FANhyb_rscf00007171.1.g00001.1, FANhyb_rscf00007489.1.g00001.1, FANhyb_rscf00007608.1.g00001.1
